Methane metabolism - Mycoplasmopsis maculosa
KEGG pathway mmau00680
Organism: Mycoplasmopsis maculosa (Prokaryotes > Bacteria > Mycoplasmatota > Mycoplasmopsis)
Derived from the reference map by orthology, which does not show that the pathway is active here.
Class: Metabolism > Energy metabolism

## Reactions
Glycine => L-Serine. 5,10-Methylenetetrahydrofolate + Glycine + H2O <=> Tetrahydrofolate + L-Serine (R00945, EC 2.1.2.1). Catalysed by glycine hydroxymethyltransferase: MCYN0465 (NCTC10168_00377).
2-Phospho-D-glycerate <=> Phosphoenolpyruvate. 2-Phospho-D-glycerate <=> Phosphoenolpyruvate + H2O (R00658, EC 4.2.1.11). Catalysed by enolase 1/2/3: eno (NCTC10168_00681).
Acetate <=> Acetyl phosphate. ATP + Acetate <=> ADP + Acetyl phosphate (R00315, EC 2.7.2.1). Catalysed by acetate kinase: ackA (NCTC10168_00388).
Acetyl phosphate <=> Acetyl-CoA. Acetyl-CoA + Orthophosphate <=> CoA + Acetyl phosphate (R00230, EC 2.3.1.8). Catalysed by phosphate acetyltransferase: pta (NCTC10168_00389).
Glycerone phosphate <=> D-Fructose 1,6-bisphosphate. D-Fructose 1,6-bisphosphate <=> Glycerone phosphate + D-Glyceraldehyde 3-phosphate (R01068, EC 4.1.2.13). Catalysed by fructose-bisphosphate aldolase, class II: fba (NCTC10168_00649).
L-Serine => 5,10-Methylenetetrahydromethanopterin. L-Serine + 5,6,7,8-Tetrahydromethanopterin <=> 5,10-Methylenetetrahydromethanopterin + Glycine + H2O (R09099, EC 2.1.2.1). Catalysed by glycine hydroxymethyltransferase: MCYN0465.
2-Phospho-D-glycerate <=> 3-Phospho-D-glycerate (R01518, EC 5.4.2.12). Catalysed by 2,3-bisphosphoglycerate-independent phosphoglycerate mutase: pgam (NCTC10168_00509).
